# Tryptophan metabolism - Streptomyces prasinus
KEGG pathway spra00380
Organism: Streptomyces prasinus (Prokaryotes > Bacteria > Actinomycetota > Streptomyces)
Derived from the reference map by orthology, which does not show that the pathway is active here.
Class: Metabolism > Amino acid metabolism

## Reactions
  L-Tryptophan => L-Formylkynurenine. L-Tryptophan + Oxygen <=> L-Formylkynurenine (R00678, EC 1.13.11.11). Catalysed by tryptophan 2,3-dioxygenase: CP972_19300.
  3-Hydroxy-L-kynurenine => 3-Hydroxyanthranilate. 3-Hydroxy-L-kynurenine + H2O <=> 3-Hydroxyanthranilate + L-Alanine (R02668, EC 3.7.1.3). Catalysed by kynureninase: kynU (CP972_19305).
  3-Hydroxyanthranilate => Cinnavalininate. 2 3-Hydroxyanthranilate + 4 Oxygen <=> Cinnavalininate + 2 Superoxide + 2 Hydrogen peroxide + 2 H+ (R02670, EC 1.11.1.6). Catalysed by catalase: CP972_12335, CP972_26960, CP972_02825.
  Indole-3-acetaldehyde => Indole-3-acetate. Indole-3-acetaldehyde + NAD+ + H2O <=> Indole-3-acetate + NADH + H+ (R02678, EC 1.2.1.3). Catalysed by aldehyde dehydrogenase (NAD+): CP972_07640, CP972_19965, CP972_22400, CP972_29110.
  (Indol-3-yl)acetamide => Indole-3-acetate. (Indol-3-yl)acetamide + H2O <=> Indole-3-acetate + Ammonia (R03096, EC 3.5.1.4). Catalysed by amidase: CP972_17715, CP972_23285.
  L-Formylkynurenine => Formylanthranilate. L-Formylkynurenine + H2O <=> Formylanthranilate + L-Alanine (R03936, EC 3.7.1.3). Catalysed by kynureninase: kynU.
  L-Kynurenine => Anthranilate. L-Kynurenine + H2O <=> Anthranilate + L-Alanine (R00987, EC 3.7.1.3). Catalysed by kynureninase: kynU.
  2-Oxoadipate => Glutaryl-CoA. 2-Oxoadipate + CoA + NAD+ <=> Glutaryl-CoA + CO2 + NADH + H+ (R01933, EC 1.2.1.-). Catalysed by dihydrolipoyl dehydrogenase: lpdA (CP972_10015).
  Glutaryl-CoA => Crotonoyl-CoA. Glutaryl-CoA + Electron-transferring flavoprotein <=> Crotonoyl-CoA + Reduced electron-transferring flavoprotein + CO2 (R02488, EC 1.3.8.6). Catalysed by glutaryl-CoA dehydrogenase: CP972_07780.
  Crotonoyl-CoA => (S)-3-Hydroxybutanoyl-CoA. (S)-3-Hydroxybutanoyl-CoA <=> Crotonoyl-CoA + H2O (R03026, EC 4.2.1.17). Catalysed by enoyl-CoA hydratase: CP972_24760; 3-hydroxyacyl-CoA dehydrogenase / enoyl-CoA hydratase / 3-hydroxybutyryl-CoA epimerase: CP972_30840.
  (S)-3-Hydroxybutanoyl-CoA => Acetoacetyl-CoA. (S)-3-Hydroxybutanoyl-CoA + NAD+ <=> Acetoacetyl-CoA + NADH + H+ (R01975, EC 1.1.1.35). Catalysed by 3-hydroxyacyl-CoA dehydrogenase / enoyl-CoA hydratase / 3-hydroxybutyryl-CoA epimerase: CP972_30840.
  Acetoacetyl-CoA => Acetyl-CoA. 2 Acetyl-CoA <=> CoA + Acetoacetyl-CoA (R00238, EC 2.3.1.9). Catalysed by acetyl-CoA C-acetyltransferase: CP972_14740, CP972_20715, CP972_24530, CP972_30835, CP972_31390, CP972_32380.
  5-Hydroxyindoleacetaldehyde => 5-Hydroxyindoleacetate. 5-Hydroxyindoleacetaldehyde + NAD+ + H2O <=> 5-Hydroxyindoleacetate + H+ + NADH (R04903, EC 1.2.1.3). Catalysed by aldehyde dehydrogenase (NAD+): CP972_07640, CP972_19965, CP972_22400, CP972_29110.
